A KEGG organism pathway
Organism: Salimicrobium jeotgali (Prokaryotes > Bacteria > Bacilli > Salimicrobium)
Derived from the reference map by orthology, which does not show that the pathway is active here.

Reaction sequence 1 (genes listed for only part of it)
1. Malonyl-[acyl-carrier protein] => Malonyl-[acp] methyl ester. Reaction R09543. No gene is listed for this step.
2. Malonyl-[acp] methyl ester => 3-Ketoglutaryl-[acp] methyl ester. Malonyl-[acp] methyl ester + Malonyl-[acyl-carrier protein] <=> 3-Ketoglutaryl-[acp] methyl ester + CO2 + Acyl-carrier protein (R10115, EC 2.3.1.179). Catalysed by 3-oxoacyl-[acyl-carrier-protein] synthase II: AAV35_009260, AAV35_011075.
3. 3-Ketoglutaryl-[acp] methyl ester => 3-Hydroxyglutaryl-[acp] methyl ester. 3-Ketoglutaryl-[acp] methyl ester + NADPH + H+ <=> 3-Hydroxyglutaryl-[acp] methyl ester + NADP+ (R10116, EC 1.1.1.100). Catalysed by 3-oxoacyl-[acyl-carrier protein] reductase: AAV35_006800, AAV35_007235, AAV35_012060.
4. 3-Hydroxyglutaryl-[acp] methyl ester => Enoylglutaryl-[acp] methyl ester. 3-Hydroxyglutaryl-[acp] methyl ester <=> Enoylglutaryl-[acp] methyl ester + H2O (R10117, EC 4.2.1.59). Catalysed by 3-hydroxyacyl-[acyl-carrier-protein] dehydratase: AAV35_002340.
5. Enoylglutaryl-[acp] methyl ester => Glutaryl-[acp] methyl ester. Enoylglutaryl-[acp] methyl ester + NADPH + H+ <=> Glutaryl-[acp] methyl ester + NADP+ (R10118, EC 1.3.1.10). Catalysed by enoyl-[acyl-carrier protein] reductase I: AAV35_009145.
6. Glutaryl-[acp] methyl ester => 3-Ketopimeloyl-[acp] methyl ester. Glutaryl-[acp] methyl ester + Malonyl-[acyl-carrier protein] <=> 3-Ketopimeloyl-[acp] methyl ester + CO2 + Acyl-carrier protein (R10119, EC 2.3.1.179). Catalysed by 3-oxoacyl-[acyl-carrier-protein] synthase II: AAV35_009260, AAV35_011075.
7. 3-Ketopimeloyl-[acp] methyl ester => 3-Hydroxypimeloyl-[acp] methyl ester. 3-Ketopimeloyl-[acp] methyl ester + NADPH + H+ <=> 3-Hydroxypimeloyl-[acp] methyl ester + NADP+ (R10120, EC 1.1.1.100). Catalysed by 3-oxoacyl-[acyl-carrier protein] reductase: AAV35_006800, AAV35_007235, AAV35_012060.
8. 3-Hydroxypimeloyl-[acp] methyl ester => Enoylpimeloyl-[acp] methyl ester. 3-Hydroxypimeloyl-[acp] methyl ester <=> Enoylpimeloyl-[acp] methyl ester + H2O (R10121, EC 4.2.1.59). Catalysed by 3-hydroxyacyl-[acyl-carrier-protein] dehydratase: AAV35_002340.
9. Enoylpimeloyl-[acp] methyl ester => Pimeloyl-[acyl-carrier protein] methyl ester. Enoylpimeloyl-[acp] methyl ester + NADPH + H+ <=> Pimeloyl-[acyl-carrier protein] methyl ester + NADP+ (R10122, EC 1.3.1.10). Catalysed by enoyl-[acyl-carrier protein] reductase I: AAV35_009145.
10. Pimeloyl-[acyl-carrier protein] methyl ester => Pimeloyl-[acyl-carrier protein]. Reaction R09725. No gene is listed for this step.

Further reactions
* 7,8-Diaminononanoate => Dethiobiotin. ATP + 7,8-Diaminononanoate + CO2 <=> ADP + Orthophosphate + Dethiobiotin (R03182, EC 6.3.3.3). Catalysed by dethiobiotin synthetase: AAV35_001070.
* 8-Amino-7-(carboxyamino)nonanoate => Dethiobiotin. 8-Amino-7-(carboxyamino)nonanoate + ATP <=> Dethiobiotin + ADP + Orthophosphate (R12934, EC 6.3.3.3). Catalysed by dethiobiotin synthetase: AAV35_001070.
* Biotin => Biotinyl-5'-AMP. ATP + Biotin <=> Diphosphate + Biotinyl-5'-AMP (R01074, EC 6.3.4.15). Catalysed by BirA family transcriptional regulator, biotin operon repressor / biotin---[acetyl-CoA-carboxylase] ligase: AAV35_006230.
* Biotinyl-5'-AMP => Holo-[carboxylase]. Biotinyl-5'-AMP + Apo-[carboxylase] <=> AMP + Holo-[carboxylase] (R05145, EC 6.3.4.15). Catalysed by BirA family transcriptional regulator, biotin operon repressor / biotin---[acetyl-CoA-carboxylase] ligase: AAV35_006230.

Name of this pathway: Biotin metabolism - Salimicrobium jeotgali
KEGG pathway sje00780
Class: Metabolism > Metabolism of cofactors and vitamins
